Organism: Homo sapiens
Evidence: text mining, prediction, high-throughput screens or automatic expansion of pathway diagrams; not curated as such by hand

Text-mined or predicted regulation:
1. Transcription factors without a cited paper, each regulates transcription of [this gene product]: CTCF, E2F1, EGR1, TFAP2C [PAZAR, DoRothEA confidence D]; REST [ReMap, DoRothEA confidence D]

Intercellular roles and location: cell surface, ion channel, transmembrane, transporter

Target: CACNG5
Identifier: Q9UF02
Protein name: Voltage-dependent calcium channel gamma-5 subunit